RNA processing > messenger ribonucleoparticle (mRNP) export > TREX/THO mRNP trafficking complex > THO subcomplex > component THOC6
Brachypodium distachyon, MapMan bin assignment (PLAZA 5.0)

Identifier: 16.10.1.1.5
Parent bin: RNA processing > messenger ribonucleoparticle (mRNP) export > TREX/THO mRNP trafficking complex > THO subcomplex

Genes assigned to this bin (1):
- LOC100825336 (THO complex subunit 6)
